Organism: Gallibacterium salpingitidis. Proteins placed by automatic annotation (unreviewed entries).

Sub-pathway: (S)-tetrahydrodipicolinate from L-aspartate
Step 1 of 4: aspartate kinase (EC 2.7.2.4). Genes: QS62_02440 (A0A1A7Q9F2)
  L-aspartate + ATP = 4-phospho-L-aspartate + ADP [RHEA:23776]
Step 1 of 4: aspartate kinase (EC 2.7.2.4); homoserine dehydrogenase (EC 1.1.1.3). Genes: metL (QS62_10315, A0A1A7NQ56)
  L-aspartate + ATP = 4-phospho-L-aspartate + ADP [RHEA:23776]
  L-homoserine + NAD(+) = L-aspartate 4-semialdehyde + NADH + H(+) [RHEA:15757]
  L-homoserine + NADP(+) = L-aspartate 4-semialdehyde + NADPH + H(+) [RHEA:15761]
Step 1 of 4: aspartate kinase (EC 2.7.2.4); homoserine dehydrogenase (EC 1.1.1.3). Genes: thrA (QS62_05800, A0A1A7NZ03)
  L-aspartate + ATP = 4-phospho-L-aspartate + ADP [RHEA:23776]
  L-homoserine + NADP(+) = L-aspartate 4-semialdehyde + NADPH + H(+) [RHEA:15761]
  L-homoserine + NAD(+) = L-aspartate 4-semialdehyde + NADH + H(+) [RHEA:15757]
Step 2 of 4: aspartate-semialdehyde dehydrogenase (EC 1.2.1.11). Genes: asd (QS62_04975, A0A1A7Q946)
  L-aspartate 4-semialdehyde + phosphate + NADP(+) = 4-phospho-L-aspartate + NADPH + H(+) [RHEA:24284]
Step 3 of 4: 4-hydroxy-tetrahydrodipicolinate synthase (EC 4.3.3.7). Genes: dapA (QS62_07760, A0A1A7NTY9)
  L-aspartate 4-semialdehyde + pyruvate = (2S,4S)-4-hydroxy-2,3,4,5-tetrahydrodipicolinate + H2O + H(+) [RHEA:34171]
Step 4 of 4: 4-hydroxy-tetrahydrodipicolinate reductase (EC 1.17.1.8). Genes: dapB (QS62_05605, A0A1A7NYA1)
  (S)-2,3,4,5-tetrahydrodipicolinate + NADP(+) + H2O = (2S,4S)-4-hydroxy-2,3,4,5-tetrahydrodipicolinate + NADPH + H(+) [RHEA:35331]
  (S)-2,3,4,5-tetrahydrodipicolinate + NAD(+) + H2O = (2S,4S)-4-hydroxy-2,3,4,5-tetrahydrodipicolinate + NADH + H(+) [RHEA:35323]

Sub-pathway: LL-2,6-diaminopimelate from (S)-tetrahydrodipicolinate (succinylase route)
Step 1 of 3: 2,3,4,5-tetrahydropyridine-2,6-dicarboxylate N-succinyltransferase (EC 2.3.1.117). Genes: dapD (QS62_10110, A0A1A7NQ38)
  (S)-2,3,4,5-tetrahydrodipicolinate + succinyl-CoA + H2O = (S)-2-succinylamino-6-oxoheptanedioate + CoA [RHEA:17325]
Step 3 of 3: succinyl-diaminopimelate desuccinylase (EC 3.5.1.18). Genes: dapE (QS62_03615, A0A1A7P2L7)
  N-succinyl-(2S,6S)-2,6-diaminopimelate + H2O = (2S,6S)-2,6-diaminopimelate + succinate [RHEA:22608]

Sub-pathway: DL-2,6-diaminopimelate from LL-2,6-diaminopimelate
Step 1 of 1: diaminopimelate epimerase (EC 5.1.1.7). Genes: dapF (QS62_08265, A0A1A7NRK8)
  (2S,6S)-2,6-diaminopimelate = meso-2,6-diaminopimelate [RHEA:15393]

Sub-pathway: L-lysine from DL-2,6-diaminopimelate
Step 1 of 1: diaminopimelate decarboxylase (EC 4.1.1.20). Genes: lysA (QS62_11430, A0A1A7NMT8)
  meso-2,6-diaminopimelate + H(+) = L-lysine + CO2 [RHEA:15101]

Pathway: L-lysine biosynthesis via DAP pathway (amino-acid biosynthesis) in Gallibacterium salpingitidis.
